Carbohydrate metabolism > mannose metabolism > phosphosugar phosphatase
Olea europaea, MapMan bin assignment (PLAZA 5.0)

Identifier: 3.6.4
Parent bin: Carbohydrate metabolism > mannose metabolism

Genes assigned to this bin (4):
Oeu024384.1, Oeu028028.1, Oeu053050.1, Oeu053052.1
